Isopentenyl diphosphate biosynthesis via DXP pathway in Phaeobacter porticola

Class: Isoprenoid biosynthesis. Proteins placed by automatic annotation (unreviewed entries).

Sub-pathway: isopentenyl diphosphate from 1-deoxy-D-xylulose 5-phosphate
Step 1 of 6: 1-deoxy-D-xylulose-5-phosphate reductoisomerase (EC 1.1.1.267). Genes: dxr (PhaeoP97_01421, A0A1L3I4A9)
  2-C-methyl-D-erythritol 4-phosphate + NADP(+) = 1-deoxy-D-xylulose 5-phosphate + NADPH + H(+) [RHEA:13717]
Step 3 of 6: 4-(cytidine 5'-diphospho)-2-C-methyl-D-erythritol kinase (EC 2.7.1.148). Genes: ispE (PhaeoP97_03025, A0A1L3I8E5)
  4-CDP-2-C-methyl-D-erythritol + ATP = 4-CDP-2-C-methyl-D-erythritol 2-phosphate + ADP + H(+) [RHEA:18437]
Step 4 of 6: 2-C-methyl-D-erythritol 2,4-cyclodiphosphate synthase (EC 4.6.1.12); 2-C-methyl-D-erythritol 4-phosphate cytidylyltransferase (EC 2.7.7.60). Genes: ispDF (PhaeoP97_01473, A0A1L3I432)
  4-CDP-2-C-methyl-D-erythritol 2-phosphate = 2-C-methyl-D-erythritol 2,4-cyclic diphosphate + CMP [RHEA:23864]
  2-C-methyl-D-erythritol 4-phosphate + CTP + H(+) = 4-CDP-2-C-methyl-D-erythritol + diphosphate [RHEA:13429]
Step 5 of 6: (E)-4-hydroxy-3-methylbut-2-enyl-diphosphate synthase (flavodoxin) (EC 1.17.7.3). Genes: ispG (PhaeoP97_02034, A0A1L3I5P7)
  (2E)-4-hydroxy-3-methylbut-2-enyl diphosphate + oxidized [flavodoxin] + H2O + 2 H(+) = 2-C-methyl-D-erythritol 2,4-cyclic diphosphate + reduced [flavodoxin] [RHEA:43604]
Step 6 of 6: 4-hydroxy-3-methylbut-2-enyl diphosphate reductase (EC 1.17.7.4). Genes: ispH (PhaeoP97_00324, A0A1L3I0X8)
  dimethylallyl diphosphate + 2 oxidized [2Fe-2S]-[ferredoxin] + H2O = (2E)-4-hydroxy-3-methylbut-2-enyl diphosphate + 2 reduced [2Fe-2S]-[ferredoxin] + 2 H(+) [RHEA:24825]
  isopentenyl diphosphate + 2 oxidized [2Fe-2S]-[ferredoxin] + H2O = (2E)-4-hydroxy-3-methylbut-2-enyl diphosphate + 2 reduced [2Fe-2S]-[ferredoxin] + 2 H(+) [RHEA:24488]
